Ubiquinone biosynthesis in Komagataella phaffii GS115

Class: Cofactor biosynthesis. Proteins placed by automatic annotation (unreviewed entries).

Member: 2-methoxy-6-polyprenyl-1,4-benzoquinol methylase (EC 2.1.1.201). Genes: COQ5 (PAS_chr2-1_0763, C4R1P4)
  a 2-methoxy-6-(all-trans-polyprenyl)benzene-1,4-diol + S-adenosyl-L-methionine = a 5-methoxy-2-methyl-3-(all-trans-polyprenyl)benzene-1,4-diol + S-adenosyl-L-homocysteine + H(+) [RHEA:28286]
Member: 3-demethylubiquinol 3-O-methyltransferase (EC 2.1.1.64); polyprenyldihydroxybenzoate methyltransferase (EC 2.1.1.114). Genes: COQ3 (PAS_chr3_0169, C4R3R0)
  a 3-demethylubiquinol + S-adenosyl-L-methionine = a ubiquinol + S-adenosyl-L-homocysteine + H(+) [RHEA:44380]
  a 3-demethylubiquinone + S-adenosyl-L-methionine = a ubiquinone + S-adenosyl-L-homocysteine [RHEA:81215]
  a 3,4-dihydroxy-5-(all-trans-polyprenyl)benzoate + S-adenosyl-L-methionine = a 4-hydroxy-3-methoxy-5-(all-trans-polyprenyl)benzoate + S-adenosyl-L-homocysteine + H(+) [RHEA:44452]
Member: 4-hydroxybenzoate polyprenyltransferase (EC 2.5.1.39). Genes: COQ2 (PAS_chr3_0291, C4R445)
  an all-trans-polyprenyl diphosphate + 4-hydroxybenzoate = a 4-hydroxy-3-(all-trans-polyprenyl)benzoate + diphosphate [RHEA:44504]
Member: 3-demethoxyubiquinol 3-hydroxylase (EC 1.14.99.60). Genes: COQ7 (PAS_chr1-1_0169, C4QWB1)
  a 5-methoxy-2-methyl-3-(all-trans-polyprenyl)benzene-1,4-diol + AH2 + O2 = a 3-demethylubiquinol + A + H2O [RHEA:50908]
Member: 4-hydroxy-3-polyprenylbenzoate 5-hydroxylase (EC 1.14.15.45); 2-methoxy-6-polyprenylphenol 4-hydroxylase (EC 1.14.15.46). Genes: COQ6 (PAS_chr2-2_0303, C4R280)
  a 4-hydroxy-3-(all-trans-polyprenyl)benzoate + 2 reduced [2Fe-2S]-[ferredoxin] + O2 + 2 H(+) = a 3,4-dihydroxy-5-(all-trans-polyprenyl)benzoate + 2 oxidized [2Fe-2S]-[ferredoxin] + H2O [RHEA:81195]
  a 2-methoxy-6-(all-trans-polyprenyl)phenol + 2 reduced [2Fe-2S]-[ferredoxin] + O2 + 2 H(+) = a 2-methoxy-6-(all-trans-polyprenyl)benzene-1,4-diol + 2 oxidized [2Fe-2S]-[ferredoxin] + H2O [RHEA:81183]
Other members. Genes: PAS_chr1-4_0406 (C4QYD1)
